A KEGG organism pathway
Organism: Cyanobacterium stanieri (Prokaryotes > Bacteria > Cyanobacteriota > Cyanobacterium)
Projected from a reference pathway through KEGG orthologs, so not all of it need apply to this organism.

[Reactions]
- Succinate + Quinone => Fumarate + Hydroquinone. Quinone + Succinate <=> Hydroquinone + Fumarate (R02164, EC 1.3.5.1). Catalysed by succinate dehydrogenase flavoprotein subunit: Cyast_1851; succinate dehydrogenase iron-sulfur subunit: Cyast_2498; succinate dehydrogenase cytochrome b subunit: Cyast_1116.
- Ubiquinone + NADH + H+ => Ubiquinol + NAD+. Ubiquinone + NADH + H+ + 4 H+ <=> Ubiquinol + NAD+ + 4 H+ (R11945, EC 7.1.1.2). Catalysed by NAD(P)H-quinone oxidoreductase subunit 1: Cyast_1883; NAD(P)H-quinone oxidoreductase subunit 2: Cyast_0026; NAD(P)H-quinone oxidoreductase subunit 3: Cyast_0218; NAD(P)H-quinone oxidoreductase subunit 4: Cyast_1514, Cyast_0205, Cyast_1753, Cyast_0004, Cyast_1621; NAD(P)H-quinone oxidoreductase subunit 4L: Cyast_1385; NAD(P)H-quinone oxidoreductase subunit 5: Cyast_0206, Cyast_1754, Cyast_1893; NAD(P)H-quinone oxidoreductase subunit 6: Cyast_1384; NAD(P)H-quinone oxidoreductase subunit H: Cyast_2307; NAD(P)H-quinone oxidoreductase subunit I: Cyast_1383; NAD(P)H-quinone oxidoreductase subunit J: Cyast_0220; NAD(P)H-quinone oxidoreductase subunit K: Cyast_0219; NAD(P)H-quinone oxidoreductase subunit L: Cyast_0210; NAD(P)H-quinone oxidoreductase subunit M: Cyast_2475; NAD(P)H-quinone oxidoreductase subunit N: Cyast_2579.

[Other genes on the map]
- Cyast_2549: FAD-dependent pyridine nucleotide-disulfide oxidoreductase [K03885; EC 1.6.5.9]
- Cyast_2026: protoheme IX farnesyltransferase [K02257; EC 2.5.1.141]
- Cyast_0402: Cytochrome-c oxidase [K02276; EC 7.1.1.9]
- Cyast_0401: cytochrome c oxidase, subunit I [K02274; EC 7.1.1.9]
- Cyast_0400: cytochrome c oxidase, subunit II [K02275; EC 7.1.1.9]
- Cyast_2027: cytochrome oxidase assembly [K02259; EC 1.17.99.9]
- Cyast_1965: cytochrome bd plastoquinol oxidase subunit 1 apoprotein [K00425; EC 7.1.1.7]
- Cyast_1964: cytochrome bd plastoquinol oxidase subunit 2 apoprotein [K00426; EC 7.1.1.7]
- Cyast_0079: ATP synthase F1 subcomplex alpha subunit [K02111; EC 7.1.2.2, 7.2.2.1]
- Cyast_0671: ATP synthase F1 subcomplex beta subunit [K02112; EC 7.1.2.2, 7.2.2.1]
- Cyast_0078: ATP synthase F1 subcomplex gamma subunit [K02115]
- Cyast_0080: ATP synthase F1 subcomplex delta subunit [K02113]
- Cyast_0670: ATP synthase F1 subcomplex epsilon subunit [K02114]
- Cyast_0084: ATP synthase F0 subcomplex A subunit [K02108]
- Cyast_0081: ATP synthase F0, B subunit [K02109]
- Cyast_0082: ATP synthase F0 subcomplex B' subunit [K02109]
- Cyast_0083: ATP synthase F0 subcomplex C subunit [K02110]
- Cyast_0778: Inorganic diphosphatase [K01507; EC 3.6.1.1]
- Cyast_2671: Polyphosphate kinase [K00937; EC 2.7.4.1]

The pathway described above: Oxidative phosphorylation - Cyanobacterium stanieri
KEGG pathway csn00190
Class: Metabolism > Energy metabolism

[Modules complete in this genome]
- NAD(P)H:quinone oxidoreductase, chloroplasts and cyanobacteria (M00145)
- Cytochrome c oxidase, prokaryotes (M00155)
- F-type ATPase, prokaryotes and chloroplasts (M00157)
